Glycine biosynthesis in Thiohalomonas denitrificans

Class: Amino-acid biosynthesis. Proteins placed by automatic annotation (unreviewed entries).

Sub-pathway: glycine from L-serine
Step 1 of 1: glycine hydroxymethyltransferase (EC 2.1.2.1). Genes: glyA (SAMN03097708_01061, A0A1G5Q0U7)
  (6R)-5,10-methylene-5,6,7,8-tetrahydrofolate + glycine + H2O = (6S)-5,6,7,8-tetrahydrofolate + L-serine [RHEA:15481]
